Organism: Apibacter raozihei HY041, genome GCF_004014855.1 (Bacteroidota); 10 of 12 orthologous groups of one pathway present.

- MetL1, Aspartate kinase (COG0527; EC 2.7.2.4): EOV51_RS02630 (WP_128149581.1, 816 aa), EOV51_RS04320 (WP_128150213.1, 414 aa), EOV51_RS14405 (WP_128153225.1, 439 aa)
- Asd, Aspartate-semialdehyde dehydrogenase (COG0136; EC 1.2.1.11): EOV51_RS03405 (WP_128149868.1, 334 aa)
- DapA, 4-hydroxy-tetrahydrodipicolinate synthase (COG0329; EC 4.3.3.7): EOV51_RS10610 (WP_128152503.1, 295 aa)
- DapB, 4-hydroxy-tetrahydrodipicolinate reductase (COG0289; EC 1.17.1.8): EOV51_RS11495 (WP_128152672.1, 234 aa), EOV51_RS13665 (WP_128153086.1, 268 aa)
- DapD, Tetrahydrodipicolinate N-succinyltransferase (COG2171; EC 2.3.1.117): EOV51_RS04260 (WP_128150192.1, 272 aa)
- AbgB, N-acetyldiaminopimelate deacetylase (COG1473; EC 3.5.1.47): EOV51_RS14040 (WP_228427643.1, 403 aa)
- DapF, Diaminopimelate epimerase (COG0253; EC 5.1.1.7): EOV51_RS08420 (WP_228427604.1, 289 aa)
- LysA, Diaminopimelate decarboxylase (COG0019; EC 4.1.1.20): EOV51_RS01260 (WP_128149051.1, 405 aa)
- ARO8, 2-aminoadipate aminotransferase (COG1167; EC 2.6.1.39): EOV51_RS00760 (WP_128148853.1, 494 aa), EOV51_RS02645 (WP_128149587.1, 395 aa), EOV51_RS11540 (WP_228427623.1, 400 aa)
- Saccharopine reductase, EC 1.5.1.10 (COG1748): EOV51_RS01835 (WP_128149265.1, 336 aa)
Not found in this genome: LysX (COG0189), Lys2b (COG3320)

Pathway or system: Lysine biosynthesis.
